# beta-Alanine metabolism - Streptomyces nigra
KEGG pathway snz00410
Organism: Streptomyces nigra (Prokaryotes > Bacteria > Actinomycetota > Streptomyces)
The steps and any description are KEGG's general ones. This genome's genes are matched to them by orthology.
Class: Metabolism > Metabolism of other amino acids

## Reactions
- Propenoyl-CoA <=> 3-Hydroxypropionyl-CoA. 3-Hydroxypropionyl-CoA <=> Propenoyl-CoA + H2O (R03045, EC 4.2.1.17). Catalysed by enoyl-CoA hydratase: DC008_24485; 3-hydroxyacyl-CoA dehydrogenase / enoyl-CoA hydratase / 3-hydroxybutyryl-CoA epimerase: DC008_29515.
- 3-Oxopropanoate => Acetyl-CoA. 3-Oxopropanoate + CoA + NAD+ <=> Acetyl-CoA + CO2 + NADH + H+ (R00705, EC 1.2.1.18, 1.2.1.27). Catalysed by malonate-semialdehyde dehydrogenase (acetylating) / methylmalonate-semialdehyde dehydrogenase: mmsA (DC008_12015), mmsA (DC008_30010).
- 3-Oxopropanoate => Acetyl-CoA. 3-Oxopropanoate + CoA + NADP+ <=> Acetyl-CoA + CO2 + NADPH + H+ (R00706, EC 1.2.1.18). Catalysed by malonate-semialdehyde dehydrogenase (acetylating) / methylmalonate-semialdehyde dehydrogenase: mmsA.
- beta-Alanine <=> 3-Oxopropanoate. beta-Alanine + 2-Oxoglutarate <=> 3-Oxopropanoate + L-Glutamate (R00908, EC 2.6.1.19, 2.6.1.55). Catalysed by 4-aminobutyrate aminotransferase: DC008_28215; 4-aminobutyrate aminotransferase / (S)-3-amino-2-methylpropionate transaminase / 5-aminovalerate transaminase: gabT (DC008_25485); taurine---2-oxoglutarate transaminase: DC008_18700.
- beta-Alanine => Pantothenate. ATP + (R)-Pantoate + beta-Alanine <=> AMP + Diphosphate + Pantothenate (R02473, EC 6.3.2.1). Catalysed by pantoate--beta-alanine ligase: DC008_19480.
- L-Aspartate => beta-Alanine. L-Aspartate <=> beta-Alanine + CO2 (R00489, EC 4.1.1.11, 4.1.1.15). Catalysed by aspartate 1-decarboxylase: DC008_30425; glutamate decarboxylase: DC008_19330.
- 5,6-Dihydrouracil <=> 3-Ureidopropionate. 5,6-Dihydrouracil + H2O <=> 3-Ureidopropionate (R02269, EC 3.5.2.2). Catalysed by dihydropyrimidinase: hydA (DC008_28230).
- 3-Ureidopropionate <=> beta-Alanine. 3-Ureidopropionate + H2O <=> beta-Alanine + CO2 + Ammonia (R00905, EC 3.5.1.6). Catalysed by beta-ureidopropionase: DC008_28210, DC008_28225; beta-ureidopropionase / N-carbamoyl-L-amino-acid hydrolase: DC008_13860.
- 3-Aminopropanal => beta-Alanine. 3-Aminopropanal + NAD+ + H2O <=> beta-Alanine + NADH + H+ (R00904, EC 1.2.1.3). Catalysed by aldehyde dehydrogenase (NAD+): DC008_19310, DC008_21915, DC008_06630, DC008_09910.
- 4-Aminobutyraldehyde => 4-Aminobutanoate. 4-Aminobutyraldehyde + NAD+ + H2O <=> 4-Aminobutanoate + NADH + H+ (R02549, EC 1.2.1.3). Catalysed by aldehyde dehydrogenase (NAD+): DC008_19310, DC008_21915, DC008_06630, DC008_09910.
- 1,3-Diaminopropane => 3-Aminopropanal. 1,3-Diaminopropane + Oxygen + H2O <=> 3-Aminopropanal + Ammonia + Hydrogen peroxide (R03139, EC 1.4.3.21). Catalysed by primary-amine oxidase: DC008_27385.

## Compounds on the reference map, across all species
Acetyl-CoA; L-Aspartate; Malonyl-CoA; beta-Alanine; Propanoyl-CoA; Uracil; L-Histidine; 3-Oxopropanoate; Spermidine; 4-Aminobutanoate; Malonate; Carnosine; 5,6-Dihydrouracil; 4-Aminobutyraldehyde; Spermine; Propynoate; Pantothenate; Propenoyl-CoA; 1,3-Diaminopropane; 3-Hydroxypropanoate; N-Acetyl-beta-alanine; beta-Alanyl-N(pi)-methyl-L-histidine; beta-Alanyl-CoA; 3-Ureidopropionate; D-4'-Phosphopantothenate; Quinolinate; beta-Alanyl-L-arginine; beta-Alanyl-L-lysine; 3-Aminopropanal; 3-Hydroxypropionyl-CoA; beta-Nitropropanoate; 3-Aminopropiononitrile

## Related pathways
- Fatty acid biosynthesis; Pyrimidine metabolism; Alanine, aspartate and glutamate metabolism; Arginine and proline metabolism; Cyanoamino acid metabolism; Propanoate metabolism; Pantothenate and CoA biosynthesis
